Organism: Cucumis melo. Proteins placed by automatic annotation (unreviewed entries).

Other members. Genes: SUT4 (B6V3B6), LOC103503171 (A0A1S3CP46)

Pathway: sucrose metabolism (glycan biosynthesis) in Cucumis melo.
